Organism: Neisseria cinerea ATCC 14685
Category: Metabolite Pathway / Metabolic
Propagated by homology from SMP0002057

Description:
This pathway demonstrates the biosynthesis of tetrahydromonapterin in E.coli. However, it is still unclear about biological role of tetrahydromonapterin. GTP cyclohydrolase 1 generates formic acid and 7,8-dihydroneopterin 3'-triphosphate with cofactor GTP and water. 7,8-dihydroneopterin 3'-triphosphate is converted to dihydromonapterin-triphosphate by d-erythro-7,8-dihydroneopterin triphosphate epimerase (folX). Later, dihydromonapterin-triphosphate is hydroxylated to dihydromethysticin, and eventually form tetrahydromonapterin via dihydromonapterin reductase (folM) with cofactor NADPH.

Genes in the diagram:
NEICINOT_04920, folB, NEICINOT_04758

Compounds and other labels in the diagram:
7,8-dihydroneopterin 3'-triphosphate; Dihydromethysticin; Dihydromonapterin-triphosphate; Formic acid; Guanosine triphosphate; Hydrogen Ion; NADP; NADPH; Phosphate; Tetrahydromonapterin; Water

Pathway: Tetrahydromonapterin Biosynthesis (SMP0471453)